A KEGG organism pathway
Organism: Aristaeella hokkaidonensis (Prokaryotes > Bacteria > Clostridia > Aristaeella)
Genes are placed on KEGG's reference pathway by orthology. The organism may not use every step.
Only part of this genome's gene assignments is listed here.

[Genes]
* dnaK (JYE49_04035): molecular chaperone DnaK [K04043]
* dnaK (JYE49_05535): molecular chaperone DnaK [K04043]
* groL (JYE49_05515): chaperonin GroEL [K04077; EC 5.6.1.7]
* htpG (JYE49_11775): molecular chaperone HtpG [K04079]

The pathway described above: Integrated stress response (ISR) signaling pathway - Aristaeella hokkaidonensis
KEGG pathway ahc04156
Class: Cellular Processes > Cell growth and death
